DNA replication Initiation

Organism: Asparagus officinalis
Source: Plant Reactome R-AOF-9675824; GO: DNA replication initiation (GO:0006270)

Inferred computationally, by protein orthology, from the curated rice pathway; names of forms and residue numbers follow that pathway's proteins.

Part of: Synthesis of DNA

Steps, following the curated links (steps without a link are placed after those that make their inputs):

1. Synthesis of 6-10 nucelotide RNA primer at origin
Inputs: DNA polymerase alpha:primase:POLE:origin complex + NTP
Outputs: POLE + RNA primer:origin duplex:DNA polymerase alpha:primase complex
Takes place in: nucleoplasm
Enzyme or catalyst: DNA polymerase alpha:primase:POLE:origin complex, DNA-directed RNA polymerase activity (EC 2.7.7.6)
Where:
  DNA polymerase alpha:primase:POLE:origin complex = complex of A4U43_C04F18800, LOC109824352, LOC109830588, Ghost homologue of POLA4, Ghost homologue of POLE1, A4U43_C01F16870, Ghost homologue of POLE2, Homologues of POLE2, origin of replication
  Homologues of POLE2 = any of LOC109846470, A4U43_C01F18770
  NTP = any of ATP, CTP, GTP, UTP
  POLE = complex of A4U43_C01F16870, Homologues of POLE2
  RNA primer:origin duplex:DNA polymerase alpha:primase complex = complex of RNA primer, origin of replication, DNA polymerase alpha:primase
  DNA polymerase alpha:primase = complex of A4U43_C04F18800, LOC109824352, LOC109830588, Ghost homologue of POLA4
Follows, from another pathway: Binding of DNA polymerase alpha:primase at origin (in Activation of pre-replication complex)
Leads to: step 2

2. Synthesis of 20 nucelotide primer at origin
Inputs: RNA primer:origin duplex:DNA polymerase alpha:primase complex + dATP + dCTP + dGTP + dTTP
Outputs: RNA primer:origin duplex:DNA primer
Takes place in: nucleoplasm
Enzyme or catalyst: DNA polymerase alpha:primase, DNA-directed DNA polymerase activity (EC 2.7.7.7)
Where:
  RNA primer:origin duplex:DNA primer = complex of DNA primer, RNA primer:origin duplex:DNA polymerase alpha:primase complex
Leads on, in another pathway, to: Binding of RFC (in Leading strand synthesis)

3. MCM2-7 mediated fork unwinding
Inputs: Replication Fork
Outputs: Unwound Replication Fork
Takes place in: nucleoplasm
Enzyme or catalyst: MCM2-7, helicase activity
Where:
  MCM2-7 = complex of LOC109824412, LOC109849440, LOC109840691, Ghost homologue of MCM5, LOC109828194, LOC109828979
Follows, from another pathway: Loading of MCM2-7 (in Assembly of pre-replication complex)
Leads on, in another pathway, to: Leading strand synthesis; Lagging strand synthesis

4. Recruitment of multiple proteins at replication fork
Inputs: LOC109830665 + GINS complex + MCM2-7 + Replication Fork
Outputs: Unwinding complex at replication fork
Takes place in: nucleoplasm
Where:
  GINS complex = complex of Ghost homologue of PSF1, LOC109851010, LOC109837664, Ghost homologue of SLD5
  Unwinding complex at replication fork = complex of Replication Fork, LOC109830665, GINS complex, MCM2-7

Members (14): A4U43_C01F16870, A4U43_C01F18770, A4U43_C04F18800, LOC109824352, LOC109824412, LOC109828194, LOC109828979, LOC109830588, LOC109830665, LOC109837664, LOC109840691, LOC109846470, LOC109849440, LOC109851010